Biotin biosynthesis in Anaerovirgula multivorans

Class: Cofactor biosynthesis. Proteins placed by automatic annotation (unreviewed entries).

Sub-pathway: 7,8-diaminononanoate from 8-amino-7-oxononanoate (SAM route)
Step 1 of 1: adenosylmethionine--8-amino-7-oxononanoate transaminase (EC 2.6.1.62). Genes: bioA (SAMN05446037_1001178, A0A238ZY32)
  (8S)-8-amino-7-oxononanoate + S-adenosyl-L-methionine = S-adenosyl-4-methylsulfanyl-2-oxobutanoate + (7R,8S)-7,8-diammoniononanoate [RHEA:16861]

Sub-pathway: biotin from 7,8-diaminononanoate
Step 1 of 2: dethiobiotin synthase (EC 6.3.3.3). Genes: bioD (SAMN05446037_1001179, A0A238ZXI7)
  (7R,8S)-7,8-diammoniononanoate + CO2 + ATP = (4R,5S)-dethiobiotin + ADP + phosphate + 3 H(+) [RHEA:15805]
  (7R,8S)-8-amino-7-(carboxyamino)nonanoate + ATP = (4R,5S)-dethiobiotin + ADP + phosphate + H(+) [RHEA:63684]
Step 2 of 2: biotin synthase (EC 2.8.1.6). Genes: bioB (SAMN05446037_1001183, A0A238ZWS4)
  (4R,5S)-dethiobiotin + (sulfur carrier)-SH + 2 reduced [2Fe-2S]-[ferredoxin] + 2 S-adenosyl-L-methionine = (sulfur carrier)-H + biotin + 2 5'-deoxyadenosine + 2 L-methionine + 2 oxidized [2Fe-2S]-[ferredoxin] [RHEA:22060]

Not placed at a step:
Member: 8-amino-7-oxononanoate synthase (EC 2.3.1.47). Genes: SAMN05446037_1001180 (A0A238ZXW4), SAMN05446037_102019 (A0A239H578)
  6-carboxyhexanoyl-[ACP] + L-alanine + H(+) = (8S)-8-amino-7-oxononanoate + holo-[ACP] + CO2 [RHEA:42288]
